Pathway: Phenylalanine metabolism - Pseudomonas cichorii
KEGG pathway pci00360
Organism: Pseudomonas cichorii (Prokaryotes > Bacteria > other Gammaproteobacteria > Pseudomonas)
The steps and any description are KEGG's general ones. This genome's genes are matched to them by orthology.
Only part of this genome's gene assignments is listed here.
Class: Metabolism > Amino acid metabolism

Reactions
  Phenylpyruvate <=> L-Phenylalanine. L-Phenylalanine + 2-Oxoglutarate <=> Phenylpyruvate + L-Glutamate (R00694, EC 2.6.1.1, 2.6.1.57, 2.6.1.9). Catalysed by aspartate aminotransferase: PCH70_24260, PCH70_28300; histidinol-phosphate aminotransferase: PCH70_41700, PCH70_42630; aromatic-amino-acid transaminase: PCH70_31090, PCH70_49860.
  Phenethylamine <=> Phenylacetaldehyde. Phenethylamine + Oxygen + H2O <=> Phenylacetaldehyde + Ammonia + Hydrogen peroxide (R02613, EC 1.4.3.4). Catalysed by monoamine oxidase: PCH70_36170, PCH70_47670.
  L-Phenylalanine => L-Tyrosine. Tetrahydrobiopterin + L-Phenylalanine + Oxygen <=> Dihydrobiopterin + L-Tyrosine + H2O (R01795, EC 1.14.16.1). Catalysed by phenylalanine-4-hydroxylase: PCH70_13450.
